Organism: Aquipseudomonas guryensis. Proteins placed by automatic annotation (unreviewed entries).

Sub-pathway: L-leucine from 3-methyl-2-oxobutanoate
Step 1 of 4: 2-isopropylmalate synthase (EC 2.3.3.13). Genes: leuA (H3H45_00720, A0A7W4D837)
  3-methyl-2-oxobutanoate + acetyl-CoA + H2O = (2S)-2-isopropylmalate + CoA + H(+) [RHEA:21524]
Step 2 of 4: 3-isopropylmalate dehydratase (EC 4.2.1.33). Genes: leuC (H3H45_09175, A0A7W4DB89), leuD (H3H45_09180, A0A7W4DBB1)
  (2R,3S)-3-isopropylmalate = (2S)-2-isopropylmalate [RHEA:32287]
Step 3 of 4: 3-isopropylmalate dehydrogenase (EC 1.1.1.85). Genes: leuB (H3H45_09185, A0A7W4DB82)
  (2R,3S)-3-isopropylmalate + NAD(+) = 4-methyl-2-oxopentanoate + CO2 + NADH [RHEA:32271]
Step 4 of 4: branched-chain-amino-acid transaminase (EC 2.6.1.42). Genes: ilvE (H3H45_02590, A0A7W4H222)
  L-isoleucine + 2-oxoglutarate = (S)-3-methyl-2-oxopentanoate + L-glutamate [RHEA:24801]
  L-leucine + 2-oxoglutarate = 4-methyl-2-oxopentanoate + L-glutamate [RHEA:18321]
  L-valine + 2-oxoglutarate = 3-methyl-2-oxobutanoate + L-glutamate [RHEA:24813]

Pathway: L-leucine biosynthesis (amino-acid biosynthesis) in Aquipseudomonas guryensis.
